Aeromonas_bestiarum_S12_bc12__testmultiplegenomes_RAST_fbamodel_SEED_model (TheMEMOLab/SalmonMicrobialGenomeAtlas_SMGA): Amino sugar and nucleotide sugar metabolism
Organism: Aeromonas bestiarum
14 reactions and 16 genes.
The model file names no subsystems; reactions are grouped by the subsystem or pathway that their identifiers have in BiGG, VMH, KEGG or MetaCyc, so a group may be only a fragment of its pathway.

1. phosphoenolpyruvate N acetyl D mannosamine C 1 carboxyvinyltransferase phosphate hydrolysing 2 carboxy 2 oxoethyl forming, EC 2.5.1.56, 4.1.3.19
   H2O + Phosphoenolpyruvate + N-Acetyl-D-mannosamine → Phosphate + Neu5Ac  (cytosol_0)
   Genes: Aeromonas_bestiarum_S12_bc12__testmultiplegenomes.RAST.CDS.1356 or Aeromonas_bestiarum_S12_bc12__testmultiplegenomes.RAST.CDS.2607

2. CTP N acetylneuraminate cytidylyltransferase, EC 2.7.7.43
   CTP + Neu5Ac → PPi + H+ + CMP-N-acetylneuraminate  (cytosol_0)
   Genes: Aeromonas_bestiarum_S12_bc12__testmultiplegenomes.RAST.CDS.2606

3. UDP-N-acetylmuramate:NADP+ oxidoreductase, EC 1.1.1.158, 1.3.1.98
   NADP + UDP-MurNAc ⇌ NADPH + H+ + UDP-N-acetylglucosamine enolpyruvate  (cytosol_0)
   Genes: Aeromonas_bestiarum_S12_bc12__testmultiplegenomes.RAST.CDS.174

4. chitobiose N acetylglucosaminohydrolase, EC 3.2.1.52
   H2O + Chitobiose → 2 N-Acetyl-D-glucosamine  (cytosol_0)
   Genes: Aeromonas_bestiarum_S12_bc12__testmultiplegenomes.RAST.CDS.2812 or Aeromonas_bestiarum_S12_bc12__testmultiplegenomes.RAST.CDS.1158 or Aeromonas_bestiarum_S12_bc12__testmultiplegenomes.RAST.CDS.1159

5. ATP:N-acetyl-D-glucosamine 6-phosphotransferase, EC 2.7.1.59
   ATP + N-Acetyl-D-glucosamine → ADP + H+ + N-Acetyl-D-glucosamine 6-phosphate  (cytosol_0)
   Genes: Aeromonas_bestiarum_S12_bc12__testmultiplegenomes.RAST.CDS.3151

6. N-Acetyl-D-glucosamine-6-phosphate amidohydrolase, EC 3.5.1.25
   H2O + N-Acetyl-D-glucosamine 6-phosphate ⇌ Acetate + D-Glucosamine phosphate  (cytosol_0)
   Genes: Aeromonas_bestiarum_S12_bc12__testmultiplegenomes.RAST.CDS.2815 or Aeromonas_bestiarum_S12_bc12__testmultiplegenomes.RAST.CDS.3656

7. D glucosamine 6 phosphate aminohydrolase ketol isomerizing, EC 3.5.99.6
   H2O + D-Glucosamine phosphate → NH3 + D-fructose-6-phosphate  (cytosol_0)
   Genes: Aeromonas_bestiarum_S12_bc12__testmultiplegenomes.RAST.CDS.2814

8. D-Glucosamine 1-phosphate 1,6-phosphomutase, EC 5.4.2.10
   D-Glucosamine1-phosphate ⇌ D-Glucosamine phosphate  (cytosol_0)
   Genes: Aeromonas_bestiarum_S12_bc12__testmultiplegenomes.RAST.CDS.957

9. rxn07473, EC 1.1.1.305
   NAD + UDPglucuronate → NADH + CO2 + UDP-L-Ara4O  (cytosol_0)
   Genes: Aeromonas_bestiarum_S12_bc12__testmultiplegenomes.RAST.CDS.3470

10. rxn07474, EC 2.6.1.87, 2.6.1.92
   L-Glutamate + UDP-L-Ara4O ⇌ 2-Oxoglutarate + UDP-L-Ara4N  (cytosol_0)
   Genes: Aeromonas_bestiarum_S12_bc12__testmultiplegenomes.RAST.CDS.3468

11. rxn07475, EC 2.1.2.13
   10-Formyltetrahydrofolate + UDP-L-Ara4N ⇌ H+ + Tetrahydrofolate + UDP-L-Ara4FN  (cytosol_0)
   Genes: Aeromonas_bestiarum_S12_bc12__testmultiplegenomes.RAST.CDS.3470

12. Acetyl-CoA:D-glucosamine-1-phosphate N-acetyltransferase, EC 2.3.1.157
   Acetyl-CoA + D-Glucosamine1-phosphate → CoA + H+ + N-Acetyl-D-glucosamine1-phosphate  (cytosol_0)
   Genes: Aeromonas_bestiarum_S12_bc12__testmultiplegenomes.RAST.CDS.4449 and Aeromonas_bestiarum_S12_bc12__testmultiplegenomes.RAST.CDS.4449

13. UTP:N-acetyl-alpha-D-glucosamine-1-phosphate uridylyltransferase, EC 2.7.7.23
   UTP + N-Acetyl-D-glucosamine1-phosphate → PPi + UDP-N-acetylglucosamine  (cytosol_0)
   Genes: Aeromonas_bestiarum_S12_bc12__testmultiplegenomes.RAST.CDS.4449 and Aeromonas_bestiarum_S12_bc12__testmultiplegenomes.RAST.CDS.4449

14. Phosphoenolpyruvate UDP N acetyl D glucosamine 1 carboxyvinyl transferase, EC 2.5.1.7
   UDP-N-acetylglucosamine + Phosphoenolpyruvate → Phosphate + UDP-N-acetylglucosamine enolpyruvate  (cytosol_0)
   Genes: Aeromonas_bestiarum_S12_bc12__testmultiplegenomes.RAST.CDS.274